Pathway: Citrate cycle (TCA cycle) - Candidatus Vallotia laricis
KEGG pathway vla00020
Organism: Candidatus Vallotia laricis (Prokaryotes > Bacteria > Betaproteobacteria > Vallotiella)
Genes are placed on KEGG's reference pathway by orthology. The organism may not use every step.
Class: Metabolism > Carbohydrate metabolism

Citrate cycle (TCA cycle, Krebs cycle) (module M00009, complete in this genome):
Step 1: Acetyl-CoA + Oxaloacetate <=> Citrate. Citrate + CoA <=> Acetyl-CoA + H2O + Oxaloacetate (R00351, EC 2.3.3.1). Catalysed by citrate synthase: gltA (GKR41_00320).
Step 2: Citrate <=> Isocitrate. Citrate <=> cis-Aconitate + H2O (R01325, EC 4.2.1.3). Catalysed by aconitate hydratase A / 2-methylisocitrate dehydratase: acnA (GKR41_00313). Then: Isocitrate <=> cis-Aconitate + H2O (R01900, EC 4.2.1.3). Catalysed by aconitate hydratase A / 2-methylisocitrate dehydratase: acnA. Alternatively: Citrate <=> Isocitrate (R01324, EC 4.2.1.3). Catalysed by aconitate hydratase A / 2-methylisocitrate dehydratase: acnA.
Step 3: Isocitrate => 2-Oxoglutarate. Isocitrate + NADP+ <=> Oxalosuccinate + NADPH + H+ (R01899, EC 1.1.1.42). Catalysed by isocitrate dehydrogenase: icd (GKR41_00226). Then: Oxalosuccinate <=> 2-Oxoglutarate + CO2 (R00268, EC 1.1.1.42). Catalysed by isocitrate dehydrogenase: icd. Alternatively: Isocitrate + NADP+ <=> 2-Oxoglutarate + CO2 + NADPH + H+ (R00267, EC 1.1.1.42). Catalysed by isocitrate dehydrogenase: icd.
Step 4: 2-Oxoglutarate + Enzyme N6-(lipoyl)lysine => [Dihydrolipoyllysine-residue succinyltransferase] S-succinyldihydrolipoyllysine. 2-Oxoglutarate + Thiamin diphosphate <=> 3-Carboxy-1-hydroxypropyl-ThPP + CO2 (R00621, EC 1.2.4.2). Catalysed by 2-oxoglutarate dehydrogenase E1 component: sucA (GKR41_00448). Then: 3-Carboxy-1-hydroxypropyl-ThPP + Enzyme N6-(lipoyl)lysine <=> [Dihydrolipoyllysine-residue succinyltransferase] S-succinyldihydrolipoyllysine + Thiamin diphosphate (R03316, EC 1.2.4.2). Catalysed by 2-oxoglutarate dehydrogenase E1 component: sucA. Alternatively: 2-Oxoglutarate + Enzyme N6-(lipoyl)lysine <=> [Dihydrolipoyllysine-residue succinyltransferase] S-succinyldihydrolipoyllysine + CO2 (R01700, EC 1.2.4.2). Catalysed by 2-oxoglutarate dehydrogenase E1 component: sucA.
Step 5: [Dihydrolipoyllysine-residue succinyltransferase] S-succinyldihydrolipoyllysine <=> Succinyl-CoA + Enzyme N6-(dihydrolipoyl)lysine. Succinyl-CoA + Enzyme N6-(dihydrolipoyl)lysine <=> CoA + [Dihydrolipoyllysine-residue succinyltransferase] S-succinyldihydrolipoyllysine (R02570, EC 2.3.1.61). Catalysed by 2-oxoglutarate dehydrogenase E2 component (dihydrolipoamide succinyltransferase): sucB (GKR41_00447).
Step 6: Enzyme N6-(dihydrolipoyl)lysine <=> Enzyme N6-(lipoyl)lysine. Enzyme N6-(dihydrolipoyl)lysine + NAD+ <=> Enzyme N6-(lipoyl)lysine + NADH + H+ (R07618, EC 1.8.1.4). Catalysed by dihydrolipoyl dehydrogenase: lpdA (GKR41_00347), lpdG (GKR41_00446).
Step 7: Succinyl-CoA <=> Succinate. ATP + Succinate + CoA <=> ADP + Orthophosphate + Succinyl-CoA (R00405, EC 6.2.1.5). Catalysed by succinyl-CoA synthetase alpha subunit: sucD (GKR41_00667); succinyl-CoA synthetase beta subunit: sucC (GKR41_00668).
Step 8: Succinate <=> Fumarate. Quinone + Succinate <=> Hydroquinone + Fumarate (R02164, EC 1.3.5.1). Catalysed by succinate dehydrogenase flavoprotein subunit: sdhA (GKR41_00317); succinate dehydrogenase iron-sulfur subunit: sdhB (GKR41_00318); succinate dehydrogenase cytochrome b subunit: sdhC (GKR41_00315); succinate dehydrogenase membrane anchor subunit: sdhD (GKR41_00316).
Step 9: Fumarate <=> (S)-Malate. (S)-Malate <=> Fumarate + H2O (R01082, EC 4.2.1.2). Catalysed by fumarate hydratase, class I: fumA (GKR41_00381).
Step 10: (S)-Malate <=> Oxaloacetate. (S)-Malate + NAD+ <=> Oxaloacetate + NADH + H+ (R00342, EC 1.1.1.37). Catalysed by malate dehydrogenase: mdh (GKR41_00314).

Further reactions:
* Pyruvate + Thiamin diphosphate => 2-(alpha-Hydroxyethyl)thiamine diphosphate. Pyruvate + Thiamin diphosphate <=> 2-(alpha-Hydroxyethyl)thiamine diphosphate + CO2 (R00014, EC 1.2.4.1). Catalysed by pyruvate dehydrogenase E1 component: aceE (GKR41_00345).
* 2-(alpha-Hydroxyethyl)thiamine diphosphate + Enzyme N6-(lipoyl)lysine <=> [Dihydrolipoyllysine-residue acetyltransferase] S-acetyldihydrolipoyllysine + Thiamin diphosphate (R03270, EC 1.2.4.1). Catalysed by pyruvate dehydrogenase E1 component: aceE.

Modules complete in this genome:
* Citrate cycle, first carbon oxidation, oxaloacetate => 2-oxoglutarate (M00010)
* Citrate cycle, second carbon oxidation, 2-oxoglutarate => oxaloacetate (M00011)
* Citrate cycle (TCA cycle, Krebs cycle) (M00009)
